Cornified envelope formation - Ursus arctos (brown bear)
KEGG pathway uah04382
Organism: Ursus arctos (brown bear) (Eukaryotes > Animals > Mammals > Carnivora)
Derived from the reference map by orthology, which does not show that the pathway is active here.
Class: Organismal Systems > Development and regeneration

Interactions and regulation (reference wiring, genes placed by orthology)
* Ultra-long-chain omega-hydroxy fatty acid binds the complex of KRT4 group (KRT4, KRT3, KRT77, KRT1, KRT2, KRT72, KRT74, KRT71, KRT5, KRT84, KRT82, KRT7, KRT80, 113249645 [KRT2], 113249646 [KRT2], 113250242 [KRT2], 113257357 [KRT2], 113257358 [KRT2], 113257459 [KRT2], 113257460 [KRT2], 113257463 [KRT2], 113257577 [KRT2], 113257582 [KRT2], 113257583 [KRT2], 113257586 [KRT2], 113257587 [KRT2], 113257588 [KRT2]) + DSG1 group (DSG1, DSG2, DSG3, DSG4).

Genes
* SPTLC3 (113258333): serine palmitoyltransferase 3 isoform X1 [K00654; EC 2.3.1.50]
* SPTLC1 (113270142): serine palmitoyltransferase 1 [K00654; EC 2.3.1.50]
* SPTLC2 (113270285): serine palmitoyltransferase 2 [K00654; EC 2.3.1.50]
* UGCG (113260314): ceramide glucosyltransferase [K00720; EC 2.4.1.80]
* GBA1 (113245275): lysosomal acid glucosylceramidase isoform X1 [K01201; EC 3.2.1.45]
* FURIN (113263719): furin [K01349; EC 3.4.21.75]
* CAPN1 (113244126): calpain-1 catalytic subunit [K01367; EC 3.4.22.52]
* BLMH (113269087): bleomycin hydrolase isoform X1 [K01372; EC 3.4.22.40]
* PADI3 (113270444): protein-arginine deiminase type-3 [K01481; EC 3.5.3.15]
* PADI1 (113270445): protein-arginine deiminase type-1 [K01481; EC 3.5.3.15]
* PADI2 (113270446): protein-arginine deiminase type-2 [K01481; EC 3.5.3.15]
* PADI6 (113270662): protein-arginine deiminase type-6 [K01481; EC 3.5.3.15]
* HAL (113256133): histidine ammonia-lyase [K01745; EC 4.3.1.3]
* PPP2R1A (113247257): serine/threonine-protein phosphatase 2A 65 kDa regulatory subunit A alpha isoform isoform X1 [K03456]
* PPP2R1B (113260072): serine/threonine-protein phosphatase 2A 65 kDa regulatory subunit A beta isoform isoform X1 [K03456]
* PPP2R2D (113252071): serine/threonine-protein phosphatase 2A 55 kDa regulatory subunit B delta isoform isoform X1 [K04354]
* PPP2R2B (113255341): serine/threonine-protein phosphatase 2A 55 kDa regulatory subunit B beta isoform isoform X1 [K04354]
* PPP2R2C (113266692): protein phosphatase 2, regulatory subunit B, gamma isoform X1 [K04354]
* PPP2R2A (113269966): serine/threonine-protein phosphatase 2A 55 kDa regulatory subunit B alpha isoform isoform X1 [K04354]
* PPP2CA (113261737): serine/threonine-protein phosphatase 2A catalytic subunit alpha isoform [K04382; EC 3.1.3.16]
* PPP2CB (113262137): serine/threonine-protein phosphatase 2A catalytic subunit beta isoform [K04382; EC 3.1.3.16]
* CASP14 (113248720): caspase-14 [K04401; EC 3.4.22.-]
* KDSR (113253494): 3-ketodihydrosphingosine reductase isoform X1 [K04708; EC 1.1.1.102]
* TGM1 (113246006): protein-glutamine gamma-glutamyltransferase K [K05619; EC 2.3.2.13]
* TGM3 (113258252): protein-glutamine gamma-glutamyltransferase E [K05620; EC 2.3.2.13]
* TGM5 (113241974): protein-glutamine gamma-glutamyltransferase 5 [K05622; EC 2.3.2.13]
* ABCA12 (113250495): glucosylceramide transporter ABCA12 [K05646]
* TJP1 (113263619): tight junction protein 1 [K05701]
* CLDN34 (113240748): claudin-34 [K06087]
* CLDN2 (113241224): claudin-2 [K06087]
* CLDN9 (113245195): claudin-9 [K06087]
* CLDN6 (113245435): claudin-6 [K06087]
* CLDN5 (113245974): LOW QUALITY PROTEIN: claudin-5 [K06087]
* CLDN10 (113251472): claudin-10 isoform X1 [K06087]
* CLDN16 (113253547): LOW QUALITY PROTEIN: claudin-16 [K06087]
* CLDN1 (113253552): claudin-1 [K06087]
* CLDN18 (113253675): claudin-18 isoform X1 [K06087]
* CLDN19 (113254806): claudin-19 [K06087]
* CLDN11 (113255201): claudin-11 [K06087]
* CLDN14 (113255715): claudin-14 [K06087]
* CLDN17 (113255996): claudin-17 [K06087]
* CLDN20 (113259583): claudin-20 [K06087]
* CLDN12 (113259732): claudin-12 [K06087]
* CLDN25 (113259789): putative claudin-25 [K06087]
* CLDN23 (113262183): claudin-23 [K06087]
* 113262241: putative claudin-24 [K06087]
* CLDN22 (113262242): claudin-22 [K06087]
* CLDN8 (113266879): claudin-8 [K06087]
* CLDN4 (113267786): claudin-4 [K06087]
* CLDN15 (113267832): claudin-15 isoform X1 [K06087]
* CLDN3 (113268002): claudin-3 [K06087]
* CLDN7 (113271113): claudin-7 [K06087]
* OCLN (113255249): occludin [K06088]
* COL4A5 (113241173): collagen alpha-5(IV) chain [K06237]
* COL4A6 (113241234): collagen alpha-6(IV) chain [K06237]
* COL4A4 (113250384): collagen alpha-4(IV) chain [K06237]
* COL4A3 (113250386): collagen alpha-3(IV) chain isoform X1 [K06237]
* COL4A2 (113251538): LOW QUALITY PROTEIN: collagen alpha-2(IV) chain [K06237]
* COL4A1 (113251539): collagen alpha-1(IV) chain [K06237]
* LAMA3 (113253294): laminin subunit alpha-3 isoform X1 [K06240]
* LAMA5 (113258790): laminin subunit alpha-5 [K06240]
* LAMB3 (113262643): laminin subunit beta-3 isoform X3 [K06244]
* LAMC2 (113262734): laminin subunit gamma-2 [K06246]
* ITGA6 (113250771): integrin alpha-6 isoform X1 [K06485]
* ITGB4 (113244620): integrin beta-4 isoform X3 [K06525]
* DSG1 (113253315): desmoglein 1 [K07596]
* DSG2 (113253316): desmoglein-2 [K07597]
* DSG3 (113253197): desmoglein 3 [K07598]
* DSG4 (113253196): desmoglein 4 [K07599]
* DSC1 (113253314): desmocollin 1 [K07600]
* COL17A1 (113251900): collagen type XVII alpha [K07603]
* 113249586: keratin, type I cuticular Ha1-like [K07604]
* KRT34 (113249587): keratin, type I cuticular Ha4 [K07604]
* 113265172: keratin, type I cytoskeletal 17 [K07604]
* KRT9 (113265173): keratin, type I cytoskeletal 9 [K07604]
* 113265174: keratin, type I cytoskeletal 13 [K07604]
* KRT36 (113265175): keratin, type I cuticular Ha6 [K07604]
* 113265176: keratin, type I cuticular Ha7-like [K07604]
* 113265177: keratin, type I cuticular Ha8-like [K07604]
* 113265449: keratin, type I cytoskeletal 16 isoform X2 [K07604]
* 113265450: keratin, type I cytoskeletal 14 [K07604]
* 113265451: LOW QUALITY PROTEIN: keratin, type I cytoskeletal 15 [K07604]
* 113265452: keratin, type I cytoskeletal 19 [K07604]
* KRT35 (113265453): LOW QUALITY PROTEIN: keratin, type I cuticular Ha5 [K07604]
* KRT32 (113265454): keratin, type I cuticular Ha2 [K07604]
* KRT38 (113265455): keratin, type I cuticular Ha8 [K07604]
* KRT23 (113265457): keratin, type I cytoskeletal 23 [K07604]
* 113265458: keratin, type I cuticular Ha1 [K07604]
* KRT39 (113265464): keratin, type I cytoskeletal 39 [K07604]
* KRT40 (113265465): keratin, type I cytoskeletal 40 [K07604]
* KRT10 (113265469): keratin, type I cytoskeletal 10 isoform X1 [K07604]
* KRT28 (113265470): keratin, type I cytoskeletal 28 [K07604]
* 113265471: keratin, type I cytoskeletal 26 [K07604]
* KRT25 (113265472): keratin, type I cytoskeletal 25 [K07604]
* KRT27 (113265473): keratin, type I cytoskeletal 27 [K07604]
* KRT24 (113265475): keratin, type I cytoskeletal 24 [K07604]
* KRT12 (113265476): keratin, type I cytoskeletal 12 [K07604]
* KRT20 (113265477): keratin, type I cytoskeletal 20 [K07604]
* 113265681: keratin, type I cytoskeletal 42 [K07604]
* 125281112: keratin, type I cuticular Ha3-I [K07604]
* 113249645: keratin, type II microfibrillar, component 7C [K07605]
* 113249646: keratin, type II cuticular Hb6 [K07605]
* 113250242: keratin, type II cuticular Hb1 [K07605]
* KRT4 (113257354): keratin, type II cytoskeletal 4 [K07605]
* KRT3 (113257356): keratin, type II cytoskeletal 3 [K07605]
* 113257357: keratin, type II cytoskeletal 2 oral-like [K07605]
* 113257358: keratin, type II cytoskeletal 6A [K07605]
* 113257459: LOW QUALITY PROTEIN: keratin, type II cytoskeletal 2 oral-like [K07605]
* 113257460: keratin, type II cytoskeletal 3-like [K07605]
* KRT77 (113257462): keratin, type II cytoskeletal 1b [K07605]
* 113257463: keratin, type II cytoskeletal 6A isoform X1 [K07605]
* KRT1 (113257575): keratin, type II cytoskeletal 1 [K07605]
* KRT2 (113257576): keratin, type II cytoskeletal 2 epidermal isoform X1 [K07605]
* 113257577: keratin, type II cytoskeletal 73 [K07605]
* KRT72 (113257578): keratin, type II cytoskeletal 72 isoform X1 [K07605]
* KRT74 (113257579): keratin, type II cytoskeletal 74 [K07605]
* KRT71 (113257580): keratin, type II cytoskeletal 71 [K07605]
* KRT5 (113257581): keratin, type II cytoskeletal 5 [K07605]
* 113257582: keratin, type II cytoskeletal 75 [K07605]
* 113257583: keratin, type II cytoskeletal 5-like [K07605]
* KRT84 (113257584): keratin, type II cuticular Hb4 [K07605]
* KRT82 (113257585): keratin, type II cuticular Hb2 [K07605]
* 113257586: keratin, type II cuticular Hb5 [K07605]
* 113257587: keratin, type II cuticular Hb5-like [K07605]
* 113257588: keratin, type II cuticular Hb1-like [K07605]
* KRT7 (113257590): keratin, type II cytoskeletal 7 [K07605]
* KRT80 (113257591): keratin, type II cytoskeletal 80 isoform X1 [K07605]
* ALOX12B (113271144): arachidonate 12-lipoxygenase, 12R-type [K08021; EC 1.13.11.-]
* PRSS8 (113267719): prostasin [K08664; EC 3.4.21.-]
* ST14 (113259860): suppressor of tumorigenicity 14 protein [K08670; EC 3.4.21.109]
* PCSK6 (113263552): proprotein convertase subtilisin\/kexin type 6 isoform X1 [K08672; EC 3.4.21.-]
* EPHX2 (113269956): bifunctional epoxide hydrolase 2 isoform X1 [K08726; EC 3.3.2.10, 3.1.3.76]
* SLC27A1 (113256682): long-chain fatty acid transport protein 1 [K08745; EC 6.2.1.-]
* SLC27A4 (113266465): long-chain fatty acid transport protein 4 isoform X1 [K08745; EC 6.2.1.-]
* JUP (113265446): LOW QUALITY PROTEIN: junction plakoglobin [K10056]
* ELOVL1 (113254789): elongation of very long chain fatty acids protein 1 isoform X2 [K10247; EC 2.3.1.199]
* ELOVL4 (113261082): elongation of very long chain fatty acids protein 4 [K10249; EC 2.3.1.199]
* DSP (113264429): desmoplakin isoform X1 [K10381]
* 113261161: dystonin [K10382]
* EVPL (113244608): envoplakin [K10383]
* 123000357: filaggrin [K10384]
* FLG (125282892): filaggrin [K10384]
* PPL (113270830): periplakin [K10386]
* PKP1 (113242559): plakophilin 1 [K10387]
* 113240812: serine/threonine-protein phosphatase 2A regulatory subunit B'' subunit beta-like [K11583]
* 113250050: serine/threonine-protein phosphatase 2A regulatory subunit B'' subunit beta-like [K11583]
* 113250051: serine/threonine-protein phosphatase 2A regulatory subunit B'' subunit beta-like [K11583]
* PPP2R3A (113253964): serine/threonine-protein phosphatase 2A regulatory subunit B'' subunit alpha isoform X1 [K11583]
* PPP2R3C (113266124): serine/threonine-protein phosphatase 2A regulatory subunit B'' subunit gamma isoform X1 [K11583]
* 130541819: serine\/threonine-protein phosphatase 2A regulatory subunit B'' subunit beta isoform X1 [K11583]
* PPP2R5B (113244148): serine/threonine-protein phosphatase 2A 56 kDa regulatory subunit beta isoform isoform X1 [K11584]
* 113246276: serine/threonine-protein phosphatase 2A 56 kDa regulatory subunit epsilon isoform isoform X1 [K11584]
* PPP2R5E (113246356): serine/threonine-protein phosphatase 2A 56 kDa regulatory subunit epsilon isoform isoform X1 [K11584]
* PPP2R5D (113261281): serine/threonine-protein phosphatase 2A 56 kDa regulatory subunit delta isoform [K11584]
* PPP2R5A (113262671): serine/threonine-protein phosphatase 2A 56 kDa regulatory subunit alpha isoform isoform X1 [K11584]
* PPP2R5C (113267251): serine/threonine-protein phosphatase 2A 56 kDa regulatory subunit gamma isoform isoform X2 [K11584]
* PKP2 (113257739): plakophilin-2 isoform X1 [K12642]
* ABHD5 (113253745): 1-acylglycerol-3-phosphate O-acyltransferase ABHD5 [K13699; EC 2.3.1.51]
* COL7A1 (113256841): collagen type VII alpha [K16628]
* PNPLA1 (113243858): omega-hydroxyceramide transacylase [K16813; EC 2.3.1.296]
* GBA2 (113260467): non-lysosomal glucosylceramidase isoform X1 [K17108; EC 3.2.1.45]
* S100A10 (113246202): protein S100-A10 [K17274]
* 113256684: protein S100-A10-like [K17274]
* 113248705: ultra-long-chain fatty acid omega-hydroxylase isoform X1 [K17731; EC 1.14.14.177]
* TCHH (113246136): trichohyalin [K18626]
* ALOXE3 (113271146): hydroperoxide isomerase ALOXE3 isoform X1 [K18684; EC 4.2.1.152, 5.4.4.7]
* S100A7 (113245347): protein S100-A7 [K21126]
* S100A8 (113245155): protein S100-A8 [K21127]
* S100A9 (113245349): protein S100-A9 [K21128]
* EPHX3 (113248703): epoxide hydrolase 3 isoform X1 [K22368; EC 3.3.2.10]
* CDSN (113264223): corneodesmosin [K23457]
* 113246171: hornerin [K23757]
* S100A1 (113245339): protein S100-A1 [K23758]
* S100A2 (113245342): protein S100-A2 [K23759]
* S100A3 (113245196): protein S100-A3 [K23760]
* S100A4 (113245344): protein S100-A4 [K23761]
* S100A5 (113245154): protein S100-A5 [K23762]
* S100A6 (113245346): protein S100-A6 [K23764]
* S100A13 (113245338): protein S100-A11/13 [K23765]
* S100A11 (113246225): protein S100-A11/13 [K23765]
* 113245348: protein S100-A12 [K23766]
* S100A16 (113245341): protein S100-A16 [K23768]
* TCHHL1 (113246104): trichohyalin-like protein 1 [K23769]
* ASPRV1 (113244328): retroviral-like aspartic protease 1 isoform X4 [K24552; EC 3.4.23.-]
* CERS3 (113263637): ceramide synthase 3 [K24622; EC 2.3.1.297, 2.3.1.298]
* IVL (113246144): involucrin [K28330]
* 113246120: small proline-rich protein [K28331]
* SPRR4 (113246166): small proline-rich protein [K28331]
* KAZN (113270482): kazrin [K28344]
* PKP3 (113248792): plakophilin 3 [K28841]
